Organism: Fervidicola ferrireducens. Proteins placed by automatic annotation (unreviewed entries).

Sub-pathway: D-fructose 6-phosphate from N-acetylneuraminate
Step 5 of 5: glucosamine-6-phosphate deaminase (EC 3.5.99.6). Genes: nagB (AN618_21850, A0A140L2F3)
  alpha-D-glucosamine 6-phosphate + H2O = beta-D-fructose 6-phosphate + NH4(+) [RHEA:12172]

Pathway: N-acetylneuraminate degradation (amino-sugar metabolism) in Fervidicola ferrireducens.
